A KEGG organism pathway
Organism: Halioxenophilus aromaticivorans (Prokaryotes > Bacteria > other Gammaproteobacteria > Halioxenophilus)
Genes are placed on KEGG's reference pathway by orthology. The organism may not use every step.
Only part of this genome's gene assignments is listed here.

Reactions:
* L-Glutamate <=> Ammonia + 2-Oxoglutarate. L-Glutamate + NAD+ + H2O <=> 2-Oxoglutarate + Ammonia + NADH + H+ (R00243, EC 1.4.1.2). Catalysed by glutamate dehydrogenase: gdhB (R50071_21670).
* L-Glutamate <=> Ammonia + 2-Oxoglutarate. L-Glutamate + NADP+ + H2O <=> 2-Oxoglutarate + Ammonia + NADPH + H+ (R00248, EC 1.4.1.13, 1.4.1.4). Catalysed by glutamate dehydrogenase (NADP+): gdhA (R50071_35940); glutamate synthase (NADPH) large chain: gltB (R50071_03980).
* L-Glutamine + 2-Oxoglutarate => L-Glutamate. 2 L-Glutamate + NADP+ <=> L-Glutamine + 2-Oxoglutarate + NADPH + H+ (R00114, EC 1.4.1.13). Catalysed by glutamate synthase (NADPH) large chain: gltB.
* L-Glutamine => Ammonia + L-Glutamate. L-Glutamine + H2O <=> L-Glutamate + Ammonia (R00256, EC 6.3.5.5). Catalysed by carbamoyl-phosphate synthase large subunit: carB (R50071_38590); carbamoyl-phosphate synthase small subunit: carA (R50071_38600).
* L-Glutamine => Carbamoyl phosphate. 2 ATP + L-Glutamine + HCO3- + H2O <=> 2 ADP + Orthophosphate + L-Glutamate + Carbamoyl phosphate (R00575, EC 6.3.5.5). Catalysed by carbamoyl-phosphate synthase large subunit: carB; carbamoyl-phosphate synthase small subunit: carA.
* 2-Oxoglutaramate => 2-Oxoglutarate. 2-Oxoglutaramate + H2O <=> 2-Oxoglutarate + Ammonia (R00269, EC 3.5.1.3). Catalysed by omega-amidase: R50071_20950.
* L-Glutamine => D-Glucosamine 6-phosphate. L-Glutamine + D-Fructose 6-phosphate <=> L-Glutamate + D-Glucosamine 6-phosphate (R00768, EC 2.6.1.16). Catalysed by glutamine---fructose-6-phosphate transaminase (isomerizing): glmS (R50071_50300).
* L-Glutamine => 5-Phosphoribosylamine. 5-Phosphoribosylamine + Diphosphate + L-Glutamate <=> L-Glutamine + 5-Phospho-alpha-D-ribose 1-diphosphate + H2O (R01072, EC 2.4.2.14). Catalysed by amidophosphoribosyltransferase: purF (R50071_25400).
* (S)-1-Pyrroline-5-carboxylate <=> L-Glutamate. (S)-1-Pyrroline-5-carboxylate + NAD+ + 2 H2O <=> L-Glutamate + NADH + H+ (R00707, EC 1.2.1.88). Catalysed by RHH-type transcriptional regulator, proline utilization regulon repressor / proline dehydrogenase / delta 1-pyrroline-5-carboxylate dehydrogenase: putA (R50071_09520).
* (S)-1-Pyrroline-5-carboxylate <=> L-Glutamate. (S)-1-Pyrroline-5-carboxylate + NADP+ + 2 H2O <=> L-Glutamate + NADPH + H+ (R00708, EC 1.2.1.88). Catalysed by RHH-type transcriptional regulator, proline utilization regulon repressor / proline dehydrogenase / delta 1-pyrroline-5-carboxylate dehydrogenase: putA.
* L-Alanine <=> Pyruvate. L-Alanine + 2-Oxoglutarate <=> Pyruvate + L-Glutamate (R00258, EC 2.6.1.2). Catalysed by alanine-synthesizing transaminase: alaA (R50071_33350).
* Pyruvate => L-Alanine. L-Alanine + NAD+ + H2O <=> Pyruvate + Ammonia + NADH + H+ (R00396, EC 1.4.1.1). Catalysed by alanine dehydrogenase: ald (R50071_07350).
* 2-Oxosuccinamate => Oxaloacetate. 2-Oxosuccinamate + H2O <=> Oxaloacetate + Ammonia (R00348, EC 3.5.1.3). Catalysed by omega-amidase: R50071_20950.
* L-Aspartate => Oxaloacetate. L-Aspartate + H2O + Oxygen <=> Oxaloacetate + Ammonia + Hydrogen peroxide (R00357, EC 1.4.3.16). Catalysed by L-aspartate oxidase: nadB (R50071_28300).
* L-Asparagine => L-Aspartate. L-Asparagine + H2O <=> L-Aspartate + Ammonia (R00485, EC 3.5.1.1). Catalysed by L-asparaginase: R50071_31050.
* L-Aspartate <=> L-Asparagine. ATP + L-Aspartate + L-Glutamine + H2O <=> AMP + Diphosphate + L-Asparagine + L-Glutamate (R00578, EC 6.3.5.4). Catalysed by asparagine synthase (glutamine-hydrolysing): R50071_01770.
* N6-(1,2-Dicarboxyethyl)-AMP => Fumarate. N6-(1,2-Dicarboxyethyl)-AMP <=> Fumarate + AMP (R01083, EC 4.3.2.2). Catalysed by adenylosuccinate lyase: purB (R50071_23850).
* N-(L-Arginino)succinate => Fumarate. N-(L-Arginino)succinate <=> Fumarate + L-Arginine (R01086, EC 4.3.2.1). Catalysed by argininosuccinate lyase: argH (R50071_45500).

Name of this pathway: Alanine, aspartate and glutamate metabolism - Halioxenophilus aromaticivorans
KEGG pathway haro00250
Class: Metabolism > Amino acid metabolism
